EMBL GEMs Caballeronia glebae: Nucleotides
Organism: Caballeronia glebae
3 reactions and 3 genes.
The model file names no subsystems; reactions are grouped by the subsystem or pathway that their identifiers have in BiGG, VMH, KEGG or MetaCyc, so a group may be only a fragment of its pathway.

1. Adenylate kinase (CPK1)
   CMP + CTP <=> 2 CDP  (cytosol)
   Genes: WP_086967223.1

2. Adenylate kinase (CYTK2_1)
   CTP + DCMP <=> CDP + DCDP  (cytosol)
   Genes: WP_086967223.1

3. Sulfate adenylyltransferase (SADT), EC 2.7.7.4
   ATP + H+ + Sulfate => Adenosine 5'-phosphosulfate + Diphosphate  (cytosol)
   Genes: WP_086972388.1 and WP_086972397.1